# Glycosaminoglycan degradation - Sardina pilchardus (sardine)
KEGG pathway spil00531
Organism: Sardina pilchardus (sardine) (Eukaryotes > Animals > Fishes > other Teleostei)
The steps and any description are KEGG's general ones. This genome's genes are matched to them by orthology.
Class: Metabolism > Glycan biosynthesis and metabolism

## Heparan sulfate degradation (module M00078, complete in this genome)
Step 1: Heparan sulfate <=> (GlcA)2 (GlcN)1 (GlcNAc)1 (LIdoA)1 (S)4. Heparan sulfate + H2O <=> Heparan sulfate + G13034 (R07811, EC 3.2.1.166, 3.2.1.-). Catalysed by heparanase: hpse (134101320); heparanase 2: hpse2 (134064477).
Step 2: (GlcA)2 (GlcN)1 (GlcNAc)1 (LIdoA)1 (S)4 => (GlcA)2 (GlcN)1 (GlcNAc)1 (LIdoA)1 (S)3. G13034 + H2O <=> G13035 + Sulfate (R07812, EC 3.1.6.13). Catalysed by iduronate 2-sulfatase: ids (134068921).
Step 3: (GlcA)2 (GlcN)1 (GlcNAc)1 (LIdoA)1 (S)3 => (GlcA)2 (GlcN)1 (GlcNAc)1 (S)3. G13035 + H2O <=> G13036 + L-Iduronic acid (R07813, EC 3.2.1.76). Catalysed by L-iduronidase: idua (134088737).
Step 4: (GlcA)2 (GlcN)1 (GlcNAc)1 (S)3 => (GlcA)2 (GlcN)1 (GlcNAc)1 (S)2. G13036 + H2O <=> G13037 + Sulfate (R07814, EC 3.10.1.1). Catalysed by N-sulfoglucosamine sulfohydrolase: sgsh (134095650).
Step 5: (GlcA)2 (GlcN)1 (GlcNAc)1 (S)2 => (GlcA)2 (GlcNAc)2 (S)2. Acetyl-CoA + G13037 <=> CoA + G13038 (R07815, EC 2.3.1.78). Catalysed by heparan-alpha-glucosaminide N-acetyltransferase: si:dkey-192p21.6 (134064395), hgsnat (134064821).
Step 6: (GlcA)2 (GlcNAc)2 (S)2 => (GlcA)2 (GlcNAc)1 (S)2. G13038 + H2O <=> G13039 + N-Acetyl-D-glucosamine (R07816, EC 3.2.1.50). Catalysed by alpha-N-acetylglucosaminidase: naglu (134070265).
Step 7: (GlcA)2 (GlcNAc)1 (S)2 => (GlcA)2 (GlcNAc)1 (S)1. Reaction R07817. No gene is listed for this step.
Step 8: (GlcA)2 (GlcNAc)1 (S)1 => (GlcA)1 (GlcNAc)1 (S)1. G13040 + H2O <=> G09660 + D-Glucuronate (R07818, EC 3.2.1.31). Catalysed by beta-glucuronidase: gusb (134080026).
Step 9: (GlcA)1 (GlcNAc)1 (S)1 => (GlcA)1 (GlcNAc)1. G09660 + H2O <=> G02632 + Sulfate (R07819, EC 3.1.6.14). Catalysed by N-acetylglucosamine-6-sulfatase: gnsa (134061943), gnsb (134100834).

## Keratan sulfate degradation (module M00079, complete in this genome)
Step 1: Keratan sulfate => (Gal)2 (GlcNAc)2 (S)3. Reaction R07805. No gene is listed for this step.
Step 2: (Gal)2 (GlcNAc)2 (S)3 => (Gal)2 (GlcNAc)2 (S)2. G01945 + H2O <=> G01977 + Sulfate (R07806, EC 3.1.6.4). Catalysed by N-acetylgalactosamine-6-sulfatase: galns (134095886).
Step 3: (Gal)2 (GlcNAc)2 (S)2 => (Gal)1 (GlcNAc)2 (S)2. G01977 + H2O <=> G13073 + D-Galactose (R07807, EC 3.2.1.23). Catalysed by beta-galactosidase: glb1 (134062048).
Step 4: (Gal)1 (GlcNAc)2 (S)2 => (Gal)1 (GlcNAc)2 (S)1. G13073 + H2O <=> G13074 + Sulfate (R07808, EC 3.1.6.14). Catalysed by N-acetylglucosamine-6-sulfatase: gnsa, gnsb.
Step 5: (Gal)1 (GlcNAc)2 (S)1 => (Gal)1 (GlcNAc)1 (S)1. G13074 + H2O <=> G01391 + N-Acetyl-D-glucosamine (R07809, EC 3.2.1.52). Catalysed by hexosaminidase: hexa (134093766), hexb (134101317).
  Alternative to steps 4-5: (Gal)1 (GlcNAc)2 (S)2 => (Gal)1 (GlcNAc)1 (S)1. G13073 + H2O <=> G01391 + N-Acetyl-D-glucosamine 6-sulfate (R07810, EC 3.2.1.52). Catalysed by hexosaminidase: hexa, hexb.

## Dermatan sulfate degradation (module M00076, complete in this genome)
Step 1: Dermatan sulfate => (GalNAc)2 (GlcA)1 (LIdoA)1 (S)3. Reaction R07820. No gene is listed for this step.
Step 2: (GalNAc)2 (GlcA)1 (LIdoA)1 (S)3 => (GalNAc)2 (GlcA)1 (LIdoA)1 (S)2. G13041 + H2O <=> G13042 + Sulfate (R07821, EC 3.1.6.13). Catalysed by iduronate 2-sulfatase: ids.
Step 3: (GalNAc)2 (GlcA)1 (LIdoA)1 (S)2 => (GalNAc)2 (GlcA)1 (S)2. G13042 + H2O <=> G12336 + L-Iduronic acid (R07822, EC 3.2.1.76). Catalysed by L-iduronidase: idua.
Step 4: (GalNAc)2 (GlcA)1 (S)2 => (GalNAc)2 (GlcA)1 (S)1. G12336 + H2O <=> G13043 + Sulfate (R07823, EC 3.1.6.12). Catalysed by arylsulfatase B: arsb (134101043).
Step 5: (GalNAc)2 (GlcA)1 (S)1 => DWA-2. G13043 + H2O <=> DWA-2 + N-Acetylgalactosamine (R07824, EC 3.2.1.35). Catalysed by hyaluronoglucosaminidase: 134061723, si:dkey-72l14.3 (134086954), hyal3 (134087533), hyal2b (134092473), hyal2a (134092994), hyal1 (134092995), 134093425, 134094028, hyal6 (134094203), 134094358, hyal4 (134094633), 134094648.

## Further reactions
  (GalNAc)2 (GlcA)1 (S)2 => DWA-2. G12336 + H2O <=> DWA-2 + N-Acetylgalactosamine 4-sulfate (R07825, EC 3.2.1.35). Catalysed by hyaluronoglucosaminidase: 134061723, si:dkey-72l14.3, hyal3, hyal2b, hyal2a, hyal1, 134093425, 134094028, hyal6, 134094358, hyal4, 134094648.
  Hyaluronic acid => (GlcA)2 (GlcNAc)2. Hyaluronic acid + H2O <=> Hyaluronic acid + G00526 (R10905, EC 3.2.1.35). Catalysed by hyaluronoglucosaminidase: 134061723, si:dkey-72l14.3, hyal3, hyal2b, hyal2a, hyal1, 134093425, 134094028, hyal6, 134094358, hyal4, 134094648.
  (GlcA)2 (GlcNAc)2 => (GlcA)1 (GlcNAc)2. G00526 + H2O <=> G00711 + D-Glucuronate (R10830, EC 3.2.1.31). Catalysed by beta-glucuronidase: gusb.

## Modules complete in this genome
  Dermatan sulfate degradation (M00076)
  Chondroitin sulfate degradation (M00077)
  Heparan sulfate degradation (M00078)
  Keratan sulfate degradation (M00079)
